Organism: Zea mays
Source: MapMan bin assignment (MapMan store resource 537)

Genes assigned to this bin (2):
- LOC100193565 (Vesicle-fusing ATPase)
- LOC100382060 (Vesicle-fusing ATPase)

MapMan bin: Vesicle trafficking > multi-pathway trafficking regulation > target membrane fusion > regulation > regulatory ATPase (NSF/SEC18)
Identifier: 22.5.3.2.4
Parent bin: Vesicle trafficking > multi-pathway trafficking regulation > target membrane fusion > regulation
